Organism: Hypsibius exemplaris. Proteins placed by automatic annotation (unreviewed entries).

Sub-pathway: L-homocysteine from S-adenosyl-L-homocysteine
Step 1 of 1: adenosylhomocysteinase (EC 3.13.2.1). Genes: BV898_01427 (A0A1W0XBE7)
  S-adenosyl-L-homocysteine + H2O = L-homocysteine + adenosine [RHEA:21708]

Pathway: L-homocysteine biosynthesis (amino-acid biosynthesis) in Hypsibius exemplaris.
